Organism: Desulfosarcina ovata subsp. ovata. Proteins placed by automatic annotation (unreviewed entries).

Member: siroheme decarboxylase (EC 4.1.1.111). Genes: DSCOOX_34530 (A0A5K8AC27)
  siroheme + 2 H(+) = 12,18-didecarboxysiroheme + 2 CO2 [RHEA:19093]

Pathway: protoheme biosynthesis (porphyrin-containing compound metabolism) in Desulfosarcina ovata subsp. ovata.
